Organism: Actinia tenebrosa. Proteins placed by automatic annotation (unreviewed entries).

Member: carnitine O-palmitoyltransferase (EC 2.3.1.21). Genes: LOC116300358 (A0A6P8IC69)
  (R)-carnitine + hexadecanoyl-CoA = O-hexadecanoyl-(R)-carnitine + CoA [RHEA:12661]
Member: enoyl-CoA hydratase (EC 4.2.1.17); long-chain-3-hydroxyacyl-CoA dehydrogenase (EC 1.1.1.211). Genes: LOC116304116 (A0A6P8ITU5)
  a (3S)-3-hydroxyacyl-CoA = a (2E)-enoyl-CoA + H2O [RHEA:16105]
  a 4-saturated-(3S)-3-hydroxyacyl-CoA = a (3E)-enoyl-CoA + H2O [RHEA:20724]
  (3S)-hydroxyhexadecanoyl-CoA + NAD(+) = 3-oxohexadecanoyl-CoA + NADH + H(+) [RHEA:31159]
  (3S)-hydroxydecanoyl-CoA + NAD(+) = 3-oxodecanoyl-CoA + NADH + H(+) [RHEA:31187]
  (3S)-hydroxyoctanoyl-CoA + NAD(+) = 3-oxooctanoyl-CoA + NADH + H(+) [RHEA:31195]
  (3S)-hydroxyhexadecanoyl-CoA = (2E)-hexadecenoyl-CoA + H2O [RHEA:31163]
  (3S)-3-hydroxydodecanoyl-CoA = (2E)-dodecenoyl-CoA + H2O [RHEA:31075]
  (3S)-hydroxyoctanoyl-CoA = (2E)-octenoyl-CoA + H2O [RHEA:31199]
  (3S)-3-hydroxydodecanoyl-CoA + NAD(+) = 3-oxododecanoyl-CoA + NADH + H(+) [RHEA:31179]
  (3S)-hydroxytetradecanoyl-CoA + NAD(+) = 3-oxotetradecanoyl-CoA + NADH + H(+) [RHEA:31167]
  1'-[1,2-di-(9Z,12Z-octadecadienoyl)-sn-glycero-3-phospho]-3'-[1-(9Z,12Z-octadecadienoyl)-sn-glycero-3-phospho]-glycerol + hexadecanoyl-CoA = 1'-[1,2-di-(9Z,12Z-octadecadienoyl)-sn-glycero-3-phospho]-3'-[1-(9Z,12Z-octadecadienoyl)-2-hexadecanoyl-sn-glycero-3-phospho]-glycerol + CoA [RHEA:43680]
  1'-[1,2-di-(9Z,12Z-octadecadienoyl)-sn-glycero-3-phospho]-3'-[1-(9Z,12Z-octadecadienoyl)-sn-glycero-3-phospho]-glycerol + (9Z,12Z)-octadecadienoyl-CoA = 1',3'-bis-[1,2-di-(9Z,12Z-octadecadienoyl)-sn-glycero-3-phospho]-glycerol + CoA [RHEA:43672]
  1'-[1,2-di-(9Z,12Z-octadecadienoyl)-sn-glycero-3-phospho]-3'-[1-(9Z,12Z-octadecadienoyl)-sn-glycero-3-phospho]-glycerol + (9Z)-octadecenoyl-CoA = 1'-[1,2-di-(9Z,12Z-octadecadienoyl)-sn-glycero-3-phospho]-3'-[1-(9Z,12Z-octadecadienoyl)-2-(9Z-octadecenoyl)-sn-glycero-3-phospho]-glycerol + CoA [RHEA:43676]
  a long-chain (3S)-3-hydroxy fatty acyl-CoA + NAD(+) = a long-chain 3-oxo-fatty acyl-CoA + NADH + H(+) [RHEA:52656]
Member. Genes: LOC116293430 (A0A6P8HLT8), LOC116303285 (A0A6P8IP86)
  4,8-dimethylnonanoyl-CoA + (R)-carnitine = O-4,8-dimethylnonanoyl-(R)-carnitine + CoA [RHEA:44860]
Member. Genes: LOC116297115 (A0A6P8I096)
  (3E,5Z)-octadienoyl-CoA = (2E,4E)-octadienoyl-CoA [RHEA:45244]
  (3E,5Z,8Z,11Z,14Z)-eicosapentaenoyl-CoA = (2E,4E,8Z,11Z,14Z)-eicosapentaenoyl-CoA [RHEA:45224]
Other members. Genes: LOC116294223 (A0A6P8HYD9)

Pathway: fatty acid beta-oxidation (lipid metabolism) in Actinia tenebrosa.
